One subsystem of 187982.4 (emmamglass/ProbioticsAndWomensHealth), a genome-scale metabolic model of Amycolatopsis palatopharyngis: 26 reactions and 36 genes.
The model file names no subsystems; reactions are grouped by the subsystem or pathway that their identifiers have in BiGG, VMH, KEGG or MetaCyc, so a group may be only a fragment of its pathway.
The model names genes by KEGG entries, such as dex:HWD60_13890. These are probably homologs, not this organism's own genes.

reaction | equation | compartment | EC | gene rule | PMID
(3S)-3-Hydroxyacyl-CoA hydro-lyase | (S)-3-Hydroxyacyl-CoA ⇌ H2O + trans-2-Enoyl-CoA | cytosol | 4.2.1.-, 4.2.1.134, 4.2.1.17 | dex:HWD60_13890 | -
3-ketoacyl-CoA thiolase | 3-Oxododecanoyl-CoA + CoA ⇌ Acetyl-CoA + Decanoyl-CoA | cytosol | 2.3.1.16 | req:REQ_42640 or aja:AJAP_25740 or nfa:NFA_35170 or actw:F7P10_14910 | -
Acetyl-Coa C-Acyltransferase, Putative / 3-Ketoacyl-Coa Thiolase, Putative | Acetyl-CoA + Butyryl-CoA ⇌ 3-Oxohexanoyl-CoA + CoA | cytosol | 2.3.1.16, 2.3.1.9 | aab:A4R43_31085 or rrt:4535765_04725 or sacg:FDZ84_23770 or aja:AJAP_26310 or aori:SD37_13710 or req:REQ_42640 or barc:AOA65_0022 or amyy:YIM_05010 or ncy:NOCYR_2472 or amyc:CU254_33070 or amq:AMETH_4823 or reh:H16_A2148 or aoi:AORI_6613 or aja:AJAP_25740 or amq:AMETH_5717 or nfa:NFA_35170 or actw:F7P10_14910 or pmad:BAY61_24415 or ase:ACPL_5738 | -
3-Hydroxyacyl-Coa Dehydrogenase (C6:0) | NADH + H+ + 3-Oxohexanoyl-CoA ⇌ NAD + (S)-Hydroxyhexanoyl-CoA | cytosol | 1.1.1.211, 1.1.1.35 | aab:A4R43_22850 or cbw:RR42_s3042 or pmad:BAY61_05955 or lee:DVA44_06730 | -
Enoyl-Coa Hydratase (C6:0) | (S)-Hydroxyhexanoyl-CoA ⇌ H2O + (2E)-Hexenoyl-CoA | cytosol | 4.2.1.-, 4.2.1.17, 4.2.1.74 | dex:HWD60_13890 or pmad:BAY61_17285 or aori:SD37_13545 or noz:DMB37_11080 or aab:A4R43_22850 or llu:AKJ09_09655 or actw:F7P10_14885 or aori:SD37_13730 or kal:KALB_3200 or aab:A4R43_31305 or aja:AJAP_26220 or lee:DVA44_06730 or aab:A4R43_33245 | -
Trans-Hex-2-Enoyl-Coa Reductase | NADPH + H+ + (2E)-Hexenoyl-CoA ⇌ NADP + Hexanoyl-CoA | cytosol | 1.3.1.38, 1.3.1.8 | pre:PCA10_17350 | -
Acetyl-Coa C-Acyltransferase, Putative / 3-Ketoacyl-Coa Thiolase, Putative | Acetyl-CoA + Hexanoyl-CoA ⇌ 3-Oxooctanoyl-CoA + CoA | cytosol | 2.3.1.16 | req:REQ_42640 or aja:AJAP_25740 or nfa:NFA_35170 or actw:F7P10_14910 | -
3-Hydroxyacyl-Coa Dehydrogenase (C8:0) | NADH + H+ + 3-Oxooctanoyl-CoA ⇌ NAD + (S)-Hydroxyoctanoyl-CoA | cytosol | 1.1.1.211, 1.1.1.35 | aab:A4R43_22850 or cbw:RR42_s3042 or pmad:BAY61_05955 or lee:DVA44_06730 | -
Enoyl-Coa Hydratase (C8:0) | (S)-Hydroxyoctanoyl-CoA ⇌ H2O + (2E)-Octenoyl-CoA | cytosol | 4.2.1.17, 4.2.1.74 | dex:HWD60_13890 or pmad:BAY61_17285 or aori:SD37_13545 or noz:DMB37_11080 or aab:A4R43_22850 or llu:AKJ09_09655 or actw:F7P10_14885 or aori:SD37_13730 or kal:KALB_3200 or aab:A4R43_31305 or aja:AJAP_26220 or lee:DVA44_06730 or aab:A4R43_33245 | -
Trans-Oct-2-Enoyl-Coa Reductase | NADPH + H+ + (2E)-Octenoyl-CoA ⇌ NADP + Octanoyl-CoA | cytosol | 1.3.1.38, 1.3.1.8 | pre:PCA10_17350 | -
3-ketoacyl-CoA thiolase | 3-Oxodecanoyl-CoA + CoA ⇌ Acetyl-CoA + Octanoyl-CoA | cytosol | 2.3.1.16 | req:REQ_42640 or aja:AJAP_25740 or nfa:NFA_35170 or actw:F7P10_14910 | -
3-ketoacyl-CoA thiolase | 3-Oxopalmitoyl-CoA + CoA ⇌ Acetyl-CoA + Myristoyl-CoA | cytosol | 2.3.1.155, 2.3.1.16 | req:REQ_42640 or aja:AJAP_25740 or nfa:NFA_35170 or actw:F7P10_14910 | -
3-ketoacyl-CoA thiolase | 3-Oxotetradecanoyl-CoA + CoA ⇌ Acetyl-CoA + Lauroyl-CoA | cytosol | 2.3.1.16 | req:REQ_42640 or aja:AJAP_25740 or nfa:NFA_35170 or actw:F7P10_14910 | -
NADPH-dependent trans-2-enoyl-CoA reductase | NADP + Lauroyl-CoA ⇌ NADPH + H+ + (2E)-Dodecenoyl-CoA | cytosol | 1.3.1.38, 1.3.1.8 | pre:PCA10_17350 | -
Enoyl-Coa Hydratase (C12:0) | (S)-3-Hydroxydodecanoyl-CoA ⇌ H2O + (2E)-Dodecenoyl-CoA | cytosol | 4.2.1.17, 4.2.1.74 | dex:HWD60_13890 or pmad:BAY61_17285 or aori:SD37_13545 or noz:DMB37_11080 or aab:A4R43_22850 or llu:AKJ09_09655 or actw:F7P10_14885 or aori:SD37_13730 or kal:KALB_3200 or aab:A4R43_31305 or aja:AJAP_26220 or lee:DVA44_06730 or aab:A4R43_33245 | -
Trans-Tetradec-2-Enoyl-Coa Reductase | NADPH + H+ + (2E)-Tetradecenoyl-CoA ⇌ NADP + Myristoyl-CoA | cytosol | 1.3.1.38, 1.3.1.8 | pre:PCA10_17350 | -
Trans-Dec-2-Enoyl-Coa Reductase | NADPH + H+ + (2E)-Decenoyl-CoA ⇌ NADP + Decanoyl-CoA | cytosol | 1.3.1.38, 1.3.1.8 | pre:PCA10_17350 | -
3-Hydroxyacyl-Coa Dehydrogenase (C12:0) | NADH + H+ + 3-Oxododecanoyl-CoA ⇌ NAD + (S)-3-Hydroxydodecanoyl-CoA | cytosol | 1.1.1.211, 1.1.1.35 | aab:A4R43_22850 or cbw:RR42_s3042 or pmad:BAY61_05955 or lee:DVA44_06730 | -
3-Hydroxyacyl-Coa Dehydrogenase (C14:0) | NADH + H+ + 3-Oxotetradecanoyl-CoA ⇌ NAD + (S)-3-Hydroxytetradecanoyl-CoA | cytosol | 1.1.1.211, 1.1.1.35 | aab:A4R43_22850 or cbw:RR42_s3042 or pmad:BAY61_05955 or lee:DVA44_06730 | -
Enoyl-Coa Hydratase (C14:0) | (S)-3-Hydroxytetradecanoyl-CoA ⇌ H2O + (2E)-Tetradecenoyl-CoA | cytosol | 4.2.1.17, 4.2.1.74 | dex:HWD60_13890 or pmad:BAY61_17285 or aori:SD37_13545 or noz:DMB37_11080 or aab:A4R43_22850 or llu:AKJ09_09655 or actw:F7P10_14885 or aori:SD37_13730 or kal:KALB_3200 or aab:A4R43_31305 or aja:AJAP_26220 or lee:DVA44_06730 or aab:A4R43_33245 | -
3-Hydroxyacyl-Coa Dehydrogenase (C16:0) | NADH + H+ + 3-Oxopalmitoyl-CoA ⇌ NAD + (S)-3-Hydroxyhexadecanoyl-CoA | cytosol | 1.1.1.211, 1.1.1.35 | aab:A4R43_22850 or cbw:RR42_s3042 or pmad:BAY61_05955 or lee:DVA44_06730 | -
Enoyl-Coa Hydratase (C16:0) | (S)-3-Hydroxyhexadecanoyl-CoA ⇌ H2O + (2E)-Hexadecenoyl-CoA | cytosol | 4.2.1.17, 4.2.1.74 | dex:HWD60_13890 or pmad:BAY61_17285 or aori:SD37_13545 or noz:DMB37_11080 or aab:A4R43_22850 or llu:AKJ09_09655 or actw:F7P10_14885 or aori:SD37_13730 or kal:KALB_3200 or aab:A4R43_31305 or aja:AJAP_26220 or lee:DVA44_06730 or aab:A4R43_33245 | -
Hexadecanoyl-Coa:Nadp+ Trans-2-Oxidoreductase; | NADPH + H+ + (2E)-Hexadecenoyl-CoA ⇌ NADP + Palmitoyl-CoA | cytosol | 1.3.1.38, 1.3.1.8 | pre:PCA10_17350 | -
Palmitoyl-Coa Deacylase | H2O + Palmitoyl-CoA → CoA + H+ + Palmitate | cytosol | 3.1.2.2, 3.1.2.22 | slw:BRW62_04675 | -
3-Hydroxyacyl-Coa Dehydrogenase (C10:0) | NADH + H+ + 3-Oxodecanoyl-CoA ⇌ NAD + (S)-Hydroxydecanoyl-CoA | cytosol | 1.1.1.211, 1.1.1.35 | cbw:RR42_s3042 or pmad:BAY61_05955 | -
Enoyl-Coa Hydratase (C10:0) | (S)-Hydroxydecanoyl-CoA ⇌ H2O + (2E)-Decenoyl-CoA | cytosol | 4.2.1.17, 4.2.1.74 | dex:HWD60_13890 or pmad:BAY61_17285 or aori:SD37_13545 or noz:DMB37_11080 or aab:A4R43_22850 or llu:AKJ09_09655 or actw:F7P10_14885 or aori:SD37_13730 or kal:KALB_3200 or aab:A4R43_31305 or aja:AJAP_26220 or lee:DVA44_06730 or aab:A4R43_33245 | -

Subsystem: Fatty acid elongation